Carbapenem biosynthesis - Vibrio sp. EJY3
KEGG pathway vej00332
Organism: Vibrio sp. EJY3 (Prokaryotes > Bacteria > other Gammaproteobacteria > Vibrio)
Genes are placed on KEGG's reference pathway by orthology. The organism may not use every step.
Class: Metabolism > Biosynthesis of other secondary metabolites

Carbapenems are broad-spectrum beta-lactam antibiotics, which are often considered as the antibiotics of last resort. A naturally occurring carbapenem, thienamycin, was first discovered in Streptomyces cattleya. This diagram shows how a simple carbapenem, carbapenem-3-carboxylate, is synthesized from malonyl-CoA and pyrroline-5-carboxylate. For structurally complex carbapenems, such as thienamycin, olivanic acid, epi-thienamycin and carbapenems of the OA-6129 group, uncertainty remains about the mechanism and timing for the inversion of the C-5 carbapenam bridgehead, the desaturation of the C-2/C-3 bond and the attachment of the C-2 and C-6 side chains.

## Reactions
  L-Glutamate => L-Glutamyl 5-phosphate. ATP + L-Glutamate <=> ADP + L-Glutamyl 5-phosphate (R00239, EC 2.7.2.11). Catalysed by glutamate 5-kinase: VEJY3_03110.
  L-Glutamyl 5-phosphate => L-Glutamate 5-semialdehyde. L-Glutamate 5-semialdehyde + Orthophosphate + NADP+ <=> L-Glutamyl 5-phosphate + NADPH + H+ (R03313, EC 1.2.1.41). Catalysed by glutamate-5-semialdehyde dehydrogenase: proA (VEJY3_03115).
